Target: Tbxa2r
Organism: Mus musculus (translated from human by orthology)
Evidence: text mining, prediction, high-throughput screens or automatic expansion of pathway diagrams; not curated as such by hand
Identifier: P30987
Protein name: Thromboxane A2 receptor

Text-mined or predicted regulation:
1. Ar (Androgen receptor) induces transcription of Tbxa2r [GEREDB; PMID 15769993, 15820970]
2. Esr2 (Estrogen receptor beta) induces transcription of Tbxa2r [ExTRI, GEREDB; PMID 16199482, 17660955]
3. Esr1 (Estrogen receptor) induces transcription of Tbxa2r [ExTRI; PMID 17660955]
4. Ezh2 (Histone-lysine N-methyltransferase EZH2) induces transcription of Tbxa2r [ExTRI; PMID 23343772]
5. Sp3 (Transcription factor Sp3) induces transcription of Tbxa2r [ExTRI; PMID 17805539]
6. Spi1 (Transcription factor PU.1) induces transcription of Tbxa2r [ExTRI, PAZAR, DoRothEA confidence D; PMID 12466967]
7. Thrb (Thyroid hormone receptor beta) induces transcription of Tbxa2r [ExTRI; PMID 9162076]
8. Tp63 (Tumor protein 63) induces transcription of Tbxa2r [ExTRI; PMID 23343772]
9. Transcription factors without a cited paper, each regulates transcription of Tbxa2r: Cebpa, Ctcf, Hnf4a, Tfap2c, Vdr [PAZAR, DoRothEA confidence D]
10. Phosphorylation at Ser328 by Prkcd [NCI-PID; PMID 11516166, 14530262, 17466390, 9560198, 9915793]; Prkch [NCI-PID; PMID 11516166, 14530262, 17466390, 9560198, 9915793]; Prkcq [NCI-PID; PMID 11516166, 14530262, 17466390, 9560198, 9915793]; Prkce [NCI-PID; PMID 11516166, 14530262, 17466390, 9560198, 9915793]; Prkcb [NCI-PID; PMID 11516166, 14530262, 17466390, 9560198, 9915793]; Prkcg [NCI-PID; PMID 11516166, 14530262, 17466390, 9560198, 9915793]